Glycerophospholipid metabolism in Scardovia inopinata F0304
Subsystem of AGORA2 Scardovia inopinata F0304, a genome-scale metabolic model of Scardovia inopinata F0304, version 2.01. It holds 115 reactions and 11 genes.

1. myristoyl-1-acylglycerol-3-phosphate O-acyltransferase, EC 2.3.1.51
   1-tetradecanoyl-sn-glycerol 3-phosphate + Tetradecanoyl-CoA (n-C14:0CoA) -> CoA + 1,2-ditetradecanoyl-sn-glycerol 3-phosphate  (cytosol)
   Genes: g.2728.peg.1327 or g.2728.peg.813

2. CDP-diacylglycerol synthetase (n-C14:0), EC 2.7.7.41
   CTP + H+ + 1,2-ditetradecanoyl-sn-glycerol 3-phosphate -> CDP-1,2-ditetradecanoylglycerol + Diphosphate  (cytosol)
   Genes: g.2728.peg.1145

3. Phosphatidylglycerol synthase (n-C14:0), EC 2.7.8.5
   CDP-1,2-ditetradecanoylglycerol + Glycerol 3-phosphate -> CMP + H+ + Phosphatidylglycerophosphate (ditetradecanoyl, n-C14:0)  (cytosol)
   Genes: g.2728.peg.1002 or g.2728.peg.1414 or g.2728.peg.1304

4. palmitoyl-1-acylglycerol-3-phosphate O-acyltransferase, EC 2.3.1.51
   1-hexadecanoyl-sn-glycerol 3-phosphate + Palmitoyl-CoA (n-C16:0CoA) -> CoA + 1,2-dihexadecanoyl-sn-glycerol 3-phosphate  (cytosol)
   Genes: g.2728.peg.1327 or g.2728.peg.813

5. CDP-diacylglycerol synthetase (n-C16:0), EC 2.7.7.41
   CTP + H+ + 1,2-dihexadecanoyl-sn-glycerol 3-phosphate -> CDP-1,2-dihexadecanoylglycerol + Diphosphate  (cytosol)
   Genes: g.2728.peg.1145

6. Phosphatidylglycerol synthase (n-C16:0), EC 2.7.8.5
   CDP-1,2-dihexadecanoylglycerol + Glycerol 3-phosphate -> CMP + H+ + Phosphatidylglycerophosphate (dihexadecanoyl, n-C16:0)  (cytosol)
   Genes: g.2728.peg.1002 or g.2728.peg.1304 or g.2728.peg.1414

7. anteisopentadecanoyl-1-acylglycerol-3-phosphate O-acyltransferase, EC 2.3.1.51
   1-anteisopentadecanoyl-sn-glycerol 3-phosphate (12-methyl-tetradecanoyl, anteiso-C15) + fa4coa,Anteiso-C15:0 CoA Anteisopentadecanoyl-CoA -> CoA + H+ + 1,2-dianteisopentadecanoyl-sn-glycerol 3-phosphate (12-methyl-tetradecanoyl, anteiso-C15)  (cytosol)
   Genes: g.2728.peg.813 or g.2728.peg.1327

8. anteisopentadecanoyl-phosphatidate cytidylyltransferase, EC 2.7.7.41
   CTP + H+ + 1,2-dianteisopentadecanoyl-sn-glycerol 3-phosphate (12-methyl-tetradecanoyl, anteiso-C15) -> CDP-1,2-dianteisopentadecanoylglycerol (12-methyl-tetradecanoyl, anteiso-C15) + Diphosphate  (cytosol)
   Genes: g.2728.peg.1145

9. anteisopentadecanoyl-CDPdiacylglycerolsn-glycerol-3-phosphate 3-phosphatidyltransferase, EC 2.7.8.5
   CDP-1,2-dianteisopentadecanoylglycerol (12-methyl-tetradecanoyl, anteiso-C15) + Glycerol 3-phosphate -> CMP + H+ + Phosphatidylglycerophosphate (12-methyl-tetradecanoyl, anteiso-C15)  (cytosol)
   Genes: g.2728.peg.1002 or g.2728.peg.1304 or g.2728.peg.1414

10. isotetradecanoyl-1-acylglycerol-3-phosphate O-acyltransferase, EC 2.3.1.51
   1-isotetradecanoyl-sn-glycerol 3-phosphate (12-methyl-tridecanoyl, iso-C14) + fa1coa,Iso-C14:0 CoA Isotetradecanoyl-CoA -> CoA + H+ + 1,2-diisotetradecanoyl-sn-glycerol 3-phosphate (12-methyl-tridecanoyl, iso-C14)  (cytosol)
   Genes: g.2728.peg.813 or g.2728.peg.1327

11. isotetradecanoyl-phosphatidate cytidylyltransferase, EC 2.7.7.41
   CTP + H+ + 1,2-diisotetradecanoyl-sn-glycerol 3-phosphate (12-methyl-tridecanoyl, iso-C14) -> CDP-1,2-diisotetradecanoylglycerol (12-methyl-tridecanoyl, iso-C14) + Diphosphate  (cytosol)
   Genes: g.2728.peg.1145

12. isotetradecanoyl-CDPdiacylglycerolsn-glycerol-3-phosphate 3-phosphatidyltransferase, EC 2.7.8.5
   CDP-1,2-diisotetradecanoylglycerol (12-methyl-tridecanoyl, iso-C14) + Glycerol 3-phosphate -> CMP + H+ + Phosphatidylglycerophosphate (12-methyltridecanoyl, iso-C14)  (cytosol)
   Genes: g.2728.peg.1002 or g.2728.peg.1414 or g.2728.peg.1304

13. isopentadecanoyl-1-acylglycerol-3-phosphate O-acyltransferase, EC 2.3.1.51
   1-isopentadecanoyl-sn-glycerol 3-phosphate (13-methyl-tetradecanoyl, iso-C15) + fa3coa,Iso-C15:0 CoA Isopentadecanoyl-CoA -> CoA + H+ + 1,2-diisopentadecanoyl-sn-glycerol 3-phosphate (13-methyl-tetradecanoyl, iso-C15)  (cytosol)
   Genes: g.2728.peg.1327 or g.2728.peg.813

14. isopentadecanoyl-phosphatidate cytidylyltransferase, EC 2.7.7.41
   CTP + H+ + 1,2-diisopentadecanoyl-sn-glycerol 3-phosphate (13-methyl-tetradecanoyl, iso-C15) -> CDP-1,2-diisopentadecanoylglycerol (13-methyl-tetradecanoyl, iso-C15) + Diphosphate  (cytosol)
   Genes: g.2728.peg.1145

15. isopentadecanoyl-CDPdiacylglycerolsn-glycerol-3-phosphate 3-phosphatidyltransferase, EC 2.7.8.5
   CDP-1,2-diisopentadecanoylglycerol (13-methyl-tetradecanoyl, iso-C15) + Glycerol 3-phosphate -> CMP + H+ + Phosphatidylglycerophosphate (13-methyltetradecanoyl, iso-C15)  (cytosol)
   Genes: g.2728.peg.1002 or g.2728.peg.1414 or g.2728.peg.1304

16. isohexadecanoyl-1-acylglycerol-3-phosphate O-acyltransferase, EC 2.3.1.51
   1-isohexadecanoyl-sn-glycerol 3-phosphate (14-methyl-pentadecanoyl, iso-C16) + fa6coa,Iso-C16:0 CoA Isohexadecanoyl-CoA -> CoA + H+ + 1,2-diisohexadecanoyl-sn-glycerol 3-phosphate (14-methyl-pentadecanoyl, iso-C16)  (cytosol)
   Genes: g.2728.peg.813 or g.2728.peg.1327

17. isohexadecanoyl-phosphatidate cytidylyltransferase, EC 2.7.7.41
   CTP + H+ + 1,2-diisohexadecanoyl-sn-glycerol 3-phosphate (14-methyl-pentadecanoyl, iso-C16) -> CDP-1,2-diisohexadecanoylglycerol (14-methyl-pentadecanoyl, iso-C16) + Diphosphate  (cytosol)
   Genes: g.2728.peg.1145

18. isohexadecanoyl-CDPdiacylglycerolsn-glycerol-3-phosphate 3-phosphatidyltransferase, EC 2.7.8.5
   CDP-1,2-diisohexadecanoylglycerol (14-methyl-pentadecanoyl, iso-C16) + Glycerol 3-phosphate -> CMP + H+ + Phosphatidylglycerophosphate (14-methylpentadecanoyl, iso-C16)  (cytosol)
   Genes: g.2728.peg.1002 or g.2728.peg.1304 or g.2728.peg.1414

19. 1-tetradecanoyl-sn-glycerol 3-phosphate O-acyltransferase (n-C12:0), EC 2.3.1.51
   1-acyl-sn-glycerol 3-phosphate(2-) + Dodecanoyl-ACP (n-C12:0ACP) -> acyl carrier protein + 1,2-didodecanoyl-sn-glycerol 3-phosphate  (cytosol)
   Genes: g.2728.peg.1327 or g.2728.peg.813

20. 2-methylbutanoyl-CoA[acyl-carrier-protein] transferase, EC 2.3.1.180
   2-methylbutanoyl-CoA(4-) + acyl carrier protein <-> 2-methylbutanoyl-ACP,2-methylbutyryl-ACP + CoA  (cytosol)

21. 14-methyl-hexa-decanoyl-ACP[acyl-carrier-protein] transferase, EC 2.3.1.180
   14-methyl-hexa-decanoyl-ACP + CoA <-> acyl carrier protein + fa12coa,Anteiso-C17:0 CoA Anteisoheptadecanoyl-CoA  (cytosol)

22. 15-methyl-hexa-decanoyl-ACP[acyl-carrier-protein] transferase, EC 2.3.1.180
   15-methyl-hexa-decanoyl-ACP + CoA <-> acyl carrier protein + fa11coa, Iso-C17:0 CoA Isoheptadecanoyl-CoA  (cytosol)

23. 3-methylbutanoyl-CoA[acyl-carrier-protein] transferase, EC 2.3.1.180
   acyl carrier protein + Isovaleryl-CoA <-> 3-methylbutanoyl-ACP,isovaleryl-ACP + CoA  (cytosol)

24. stearyl-ACP[acyl-carrier-protein] transferase, EC 2.3.1.180
   CoA + Octadecanoyl-ACP (n-C18:0ACP) <-> acyl carrier protein + Stearoyl-CoA (n-C18:0CoA)  (cytosol)

25. stearoyl-1-acylglycerol-3-phosphate O-acyltransferase, EC 2.3.1.51
   1-octadecanoyl-sn-glycerol 3-phosphate + Stearoyl-CoA (n-C18:0CoA) -> CoA + 1,2-dioctadecanoyl-sn-glycerol 3-phosphate  (cytosol)
   Genes: g.2728.peg.1327 or g.2728.peg.813

26. CDP-diacylglycerol synthetase (n-C18:0), EC 2.7.7.41
   CTP + H+ + 1,2-dioctadecanoyl-sn-glycerol 3-phosphate -> CDP-1,2-dioctadecanoylglycerol + Diphosphate  (cytosol)
   Genes: g.2728.peg.1145

27. Phosphatidylglycerol synthase (n-C18:0), EC 2.7.8.5
   CDP-1,2-dioctadecanoylglycerol + Glycerol 3-phosphate -> CMP + H+ + Phosphatidylglycerophosphate (dioctadecanoyl, n-C18:0)  (cytosol)
   Genes: g.2728.peg.1002 or g.2728.peg.1414 or g.2728.peg.1304

28. phosphatidylglycerol phosphate phosphatase (n-C18:0), EC 3.1.3.27
   H2O + Phosphatidylglycerophosphate (dioctadecanoyl, n-C18:0) -> Phosphatidylglycerol (dioctadecanoyl, n-C18:0) + phosphate  (cytosol)

29. stearoyl-cardiolipin synthase, EC 2.7.8.-
   2 Phosphatidylglycerol (dioctadecanoyl, n-C18:0) <-> cardiolipin (tetraoctadecanoyl, n-C18:0) + Glycerol  (cytosol)

30. anteisoheptadecanoyl-cardiolipin synthase, EC 2.7.8.-
   2 Phosphatidylglycerol (14-methyl-hexadecanoyl, anteiso-C17) <-> cardiolipin (14-methyl-hexadecanoyl, anteiso-C17) + Glycerol  (cytosol)

31. isoheptadecanoyl-cardiolipin synthase, EC 2.7.8.-
   2 Phosphatidylglycerol (15-methyl-hexadecanoyl, iso-C17) <-> cardiolipin (15-methyl-hexadecanoyl, iso-C17) + Glycerol  (cytosol)

32. Glycerol dehydrogenase, EC 1.1.1.6
   Glycerol + NAD+ -> glycerone + H+ + NADH  (cytosol)
   Genes: g.2728.peg.835 or g.2728.peg.835

33. Phosphatidylserine syntase (n-C18:0), EC 2.7.8.8
   CDP-1,2-dioctadecanoylglycerol + L-serine -> CMP + H+ + phosphatidylserine (dioctadecanoyl, n-C18:0)  (cytosol)

34. Phosphatidylserine decarboxylase (n-C18:0), EC 4.1.1.65
   H+ + phosphatidylserine (dioctadecanoyl, n-C18:0) -> CO2 + phosphatidylethanolamine (dioctadecanoyl, n-C18:0)  (cytosol)

35. Phosphatidate phosphatase (n-C18:0), EC 3.1.3.4
   H2O + 1,2-dioctadecanoyl-sn-glycerol 3-phosphate -> 1,2-Diacyl-sn-glycerol (dioctadecanoyl, n-C18:0) + phosphate  (cytosol)

36. isoheptadecanoyl-1-acylglycerol-3-phosphate O-acyltransferase, EC 2.3.1.51
   1-isoheptadecanoyl-sn-glycerol 3-phosphate (15-methyl-hexadecanoyl, iso-C17) + fa11coa, Iso-C17:0 CoA Isoheptadecanoyl-CoA -> CoA + 1,2-diisoheptadecanoyl-sn-glycerol 3-phosphate (15-methyl-hexadecanoyl, iso-C17)  (cytosol)
   Genes: g.2728.peg.1327 or g.2728.peg.813

37. isoheptadecanoyl-phosphatidate cytidylyltransferase, EC 2.7.7.41
   CTP + H+ + 1,2-diisoheptadecanoyl-sn-glycerol 3-phosphate (15-methyl-hexadecanoyl, iso-C17) -> CDP-1,2-diisoheptadecanoylglycerol (15-methyl-hexadecanoyl, iso-C17) + Diphosphate  (cytosol)
   Genes: g.2728.peg.1145

38. isoheptadecanoyl-CDPdiacylglycerolsn-glycerol-3-phosphate 3-phosphatidyltransferase, EC 2.7.8.5
   CDP-1,2-diisoheptadecanoylglycerol (15-methyl-hexadecanoyl, iso-C17) + Glycerol 3-phosphate -> CMP + H+ + Phosphatidylglycerophosphate (15-methyl-hexadecanoyl, iso-C17)  (cytosol)
   Genes: g.2728.peg.1414 or g.2728.peg.1304 or g.2728.peg.1002

39. isoheptadecanoyl-Phosphatidylglycerophosphate phosphohydrolase, EC 3.1.3.27
   H2O + Phosphatidylglycerophosphate (15-methyl-hexadecanoyl, iso-C17) -> Phosphatidylglycerol (15-methyl-hexadecanoyl, iso-C17) + phosphate  (cytosol)

40. isoheptadecanoyl-CDPdiacylglycerol-serine O-phosphatidyltransferase, EC 2.7.8.8
   CDP-1,2-diisoheptadecanoylglycerol (15-methyl-hexadecanoyl, iso-C17) + L-serine -> CMP + H+ + Phosphatidylserine (15-methyl-hexadecanoyl, iso-C17)  (cytosol)

41. isoheptadecanoyl-phosphatidylserine decarboxylase, EC 4.1.1.65
   H+ + Phosphatidylserine (15-methyl-hexadecanoyl, iso-C17) -> CO2 + Phosphatidylethanolamine (15-methyl-hexadecanoyl, iso-C17)  (cytosol)

42. isoheptadecanoyl-phosphatidic acid phosphatase, EC 3.1.3.4
   H2O + 1,2-diisoheptadecanoyl-sn-glycerol 3-phosphate (15-methyl-hexadecanoyl, iso-C17) -> 1,2-Diisoheptadecanoyl-sn-glycerol + phosphate  (cytosol)

43. isoheptadecanoyl-glycerol-3-phosphate O-acyltransferase, EC 2.3.1.15
   Glycerol 3-phosphate + fa11coa, Iso-C17:0 CoA Isoheptadecanoyl-CoA -> 1-isoheptadecanoyl-sn-glycerol 3-phosphate (15-methyl-hexadecanoyl, iso-C17) + CoA  (cytosol)

44. anteisoheptadecanoyl-1-acylglycerol-3-phosphate O-acyltransferase, EC 2.3.1.51
   1-anteisoheptadecanoyl-sn-glycerol 3-phosphate (14-methyl-hexadecanoyl, anteiso-C17) + fa12coa,Anteiso-C17:0 CoA Anteisoheptadecanoyl-CoA -> CoA + 1,2-dianteisoheptadecanoyl-sn-glycerol 3-phosphate (14-methyl-hexadecanoyl, anteiso-C17)  (cytosol)
   Genes: g.2728.peg.1327 or g.2728.peg.813

45. anteisoheptadecanoyl-phosphatidate cytidylyltransferase, EC 2.7.7.41
   CTP + H+ + 1,2-dianteisoheptadecanoyl-sn-glycerol 3-phosphate (14-methyl-hexadecanoyl, anteiso-C17) -> CDP-1,2-dianteisoheptadecanoylglycerol (14-methyl-hexadecanoyl, anteiso-C17) + Diphosphate  (cytosol)
   Genes: g.2728.peg.1145

46. anteisoheptadecanoyl-CDPdiacylglycerolsn-glycerol-3-phosphate 3-phosphatidyltransferase, EC 2.7.8.5
   CDP-1,2-dianteisoheptadecanoylglycerol (14-methyl-hexadecanoyl, anteiso-C17) + Glycerol 3-phosphate -> CMP + H+ + Phosphatidylglycerophosphate (14-methyl-hexadecanoyl, anteiso-C17)  (cytosol)
   Genes: g.2728.peg.1002 or g.2728.peg.1414 or g.2728.peg.1304

47. anteisoheptadecanoyl-Phosphatidylglycerophosphate phosphohydrolase, EC 3.1.3.27
   H2O + Phosphatidylglycerophosphate (14-methyl-hexadecanoyl, anteiso-C17) -> Phosphatidylglycerol (14-methyl-hexadecanoyl, anteiso-C17) + phosphate  (cytosol)

48. anteisoheptadecanoyl-CDPdiacylglycerol-serine O-phosphatidyltransferase, EC 2.7.8.8
   CDP-1,2-dianteisoheptadecanoylglycerol (14-methyl-hexadecanoyl, anteiso-C17) + L-serine -> CMP + H+ + Phosphatidylserine (14-methyl-hexadecanoyl, anteiso-C17)  (cytosol)

49. anteisoheptadecanoyl-phosphatidylserine decarboxylase, EC 4.1.1.65
   H+ + Phosphatidylserine (14-methyl-hexadecanoyl, anteiso-C17) -> CO2 + Phosphatidylethanolamine (14-methyl-hexadecanoyl, anteiso-C17)  (cytosol)

50. anteisoheptadecanoyl-phosphatidic acid phosphatase, EC 3.1.3.4
   H2O + 1,2-dianteisoheptadecanoyl-sn-glycerol 3-phosphate (14-methyl-hexadecanoyl, anteiso-C17) -> 1,2-Dianteisoheptadecanoyl-sn-glycerol + phosphate  (cytosol)

51. anteisoheptadecanoyl-UDP-glucosyltransferase (monoglucosyl)
   1,2-Dianteisoheptadecanoyl-sn-glycerol + UDPglucose <-> H+ + Monoglucosyl-1,2 dianteisoheptadecanoylglycerol + UDP  (cytosol)

52. anteisoheptadecanoyl-UDP-glucosyltransferase (diglucosyl)
   Monoglucosyl-1,2 dianteisoheptadecanoylglycerol + UDPglucose <-> Diglucosyl-1,2 dianteisoheptadecanoylglycerol + H+ + UDP  (cytosol)

53. anteisoheptadecanoyl-glycerol-3-phosphate O-acyltransferase, EC 2.3.1.15
   fa12coa,Anteiso-C17:0 CoA Anteisoheptadecanoyl-CoA + Glycerol 3-phosphate -> 1-anteisoheptadecanoyl-sn-glycerol 3-phosphate (14-methyl-hexadecanoyl, anteiso-C17) + CoA  (cytosol)

54. CDP-diacylglycerol synthetase (n-C12:0), EC 2.7.7.41
   CTP + H+ + 1,2-didodecanoyl-sn-glycerol 3-phosphate -> CDP-1,2-didodecanoylglycerol + Diphosphate  (cytosol)
   Genes: g.2728.peg.1145

55. Phosphatidylglycerol synthase (n-C12:0), EC 2.7.8.5
   CDP-1,2-didodecanoylglycerol + Glycerol 3-phosphate -> CMP + H+ + Phosphatidylglycerophosphate (didodecanoyl, n-C12:0)  (cytosol)
   Genes: g.2728.peg.1002 or g.2728.peg.1414 or g.2728.peg.1304

56. 1-tetradecanoyl-sn-glycerol 3-phosphate O-acyltransferase (n-C14:0), EC 2.3.1.51
   1-tetradecanoyl-sn-glycerol 3-phosphate + Myristoyl-ACP (n-C14:0ACP) -> acyl carrier protein + 1,2-ditetradecanoyl-sn-glycerol 3-phosphate  (cytosol)
   Genes: g.2728.peg.813 or g.2728.peg.1327

57. 1-tetradec-7-enoyl-sn-glycerol 3-phosphate O-acyltransferase (n-C14:1), EC 2.3.1.51
   1-tetradec-7-enoyl-sn-glycerol 3-phosphate + cis-tetradec-7-enoyl-[acyl-carrier protein] (n-C14:1) -> acyl carrier protein + 1,2-ditetradec-7-enoyl-sn-glycerol 3-phosphate  (cytosol)
   Genes: g.2728.peg.1327 or g.2728.peg.813

58. CDP-diacylglycerol synthetase (n-C14:1), EC 2.7.7.41
   CTP + H+ + 1,2-ditetradec-7-enoyl-sn-glycerol 3-phosphate -> CDP-1,2-ditetradec-7-enoylglycerol + Diphosphate  (cytosol)
   Genes: g.2728.peg.1145

59. Phosphatidylglycerol synthase (n-C14:1), EC 2.7.8.5
   CDP-1,2-ditetradec-7-enoylglycerol + Glycerol 3-phosphate -> CMP + H+ + Phosphatidylglycerophosphate (ditetradec-7-enoyl, n-C14:1)  (cytosol)
   Genes: g.2728.peg.1304 or g.2728.peg.1414 or g.2728.peg.1002

60. 1-hexadecanoyl-sn-glycerol 3-phosphate O-acyltransferase (n-C16:0), EC 2.3.1.51
   1-hexadecanoyl-sn-glycerol 3-phosphate + Palmitoyl-ACP (n-C16:0ACP) -> acyl carrier protein + 1,2-dihexadecanoyl-sn-glycerol 3-phosphate  (cytosol)
   Genes: g.2728.peg.813 or g.2728.peg.1327

61. 1-hexadec-7-enoyl-sn-glycerol 3-phosphate O-acyltransferase (n-C16:1), EC 2.3.1.51
   1-hexadec-9-enoyl-sn-glycerol 3-phosphate + cis-hexadec-9-enoyl-[acyl-carrier protein] (n-C16:1) -> acyl carrier protein + 1,2-dihexadec-9-enoyl-sn-glycerol 3-phosphate  (cytosol)
   Genes: g.2728.peg.1327 or g.2728.peg.813

62. CDP-diacylglycerol synthetase (n-C16:1), EC 2.7.7.41
   CTP + H+ + 1,2-dihexadec-9-enoyl-sn-glycerol 3-phosphate -> CDP-1,2-dihexadec-9-enoylglycerol + Diphosphate  (cytosol)
   Genes: g.2728.peg.1145

63. Phosphatidylglycerol synthase (n-C16:1), EC 2.7.8.5
   CDP-1,2-dihexadec-9-enoylglycerol + Glycerol 3-phosphate -> CMP + H+ + Phosphatidylglycerophosphate (dihexadec-9-enoyl, n-C16:1)  (cytosol)
   Genes: g.2728.peg.1304 or g.2728.peg.1414 or g.2728.peg.1002

64. 1-octadec-7-enoyl-sn-glycerol 3-phosphate O-acyltransferase (n-C18:1), EC 2.3.1.51
   1-octadec-11-enoyl-sn-glycerol 3-phosphate + cis-octadec-11-enoyl-[acyl-carrier protein] (n-C18:1) -> acyl carrier protein + 1,2-dioctadec-11-enoyl-sn-glycerol 3-phosphate  (cytosol)
   Genes: g.2728.peg.813 or g.2728.peg.1327

65. CDP-diacylglycerol synthetase (n-C18:1), EC 2.7.7.41
   CTP + H+ + 1,2-dioctadec-11-enoyl-sn-glycerol 3-phosphate -> CDP-1,2-dioctadec-11-enoylglycerol + Diphosphate  (cytosol)
   Genes: g.2728.peg.1145

66. Phosphatidylglycerol synthase (n-C18:1), EC 2.7.8.5
   CDP-1,2-dioctadec-11-enoylglycerol + Glycerol 3-phosphate -> CMP + H+ + Phosphatidylglycerophosphate (dioctadec-11-enoyl, n-C18:1)  (cytosol)
   Genes: g.2728.peg.1002 or g.2728.peg.1414 or g.2728.peg.1304

67. Choline Kinase, EC 2.7.1.32
   ATP + Choline -> ADP + choline phosphate(1-) + H+  (cytosol)
   Genes: g.2728.peg.1127

68. Lysophospholipase L1 (2-acylglycerophosphotidate, n-C12:0), EC 3.1.1.5
   1-acyl-sn-glycerol 3-phosphate(2-) + H2O -> laurate + Glycerol 3-phosphate + H+  (cytosol)
   Genes: g.2728.peg.940

69. glycerol-3-phosphate acyltransferase (C18:0), EC 2.3.1.15
   Glycerol 3-phosphate + Octadecanoyl-ACP (n-C18:0ACP) -> 1-octadecanoyl-sn-glycerol 3-phosphate + acyl carrier protein  (cytosol)

70. 1-octadecanoyl-sn-glycerol 3-phosphate O-acyltransferase (n-C18:0), EC 2.3.1.51
   1-octadecanoyl-sn-glycerol 3-phosphate + Octadecanoyl-ACP (n-C18:0ACP) -> acyl carrier protein + 1,2-dioctadecanoyl-sn-glycerol 3-phosphate  (cytosol)
   Genes: g.2728.peg.1327 or g.2728.peg.813

71. Lysophospholipase L1 (2-acylglycerophosphotidate, n-C18:0), EC 3.1.1.5
   1-octadecanoyl-sn-glycerol 3-phosphate + H2O -> Glycerol 3-phosphate + H+ + octadecanoate (n-C18:0)  (cytosol)
   Genes: g.2728.peg.940

72. glycerol-3-phosphate cytidylyltransferase, EC 2.7.7.39
   CTP + Glycerol 3-phosphate + H+ -> CDPglycerol + Diphosphate  (cytosol)

73. Glycerol-3-Phosphate Dehydrogenase (NAD), EC 1.1.1.94
   Glycerol 3-phosphate + NAD+ <-> Dihydroxyacetone phosphate + H+ + NADH  (cytosol)
   Genes: g.2728.peg.802 or g.2728.peg.802

74. glycerol-3-phosphate dehydrogenase (NADP), EC 1.1.1.94
   Glycerol 3-phosphate + NADP+ -> Dihydroxyacetone phosphate + H+ + NADPH  (cytosol)
   Genes: g.2728.peg.802 or g.2728.peg.802

75. Lysophospholipase L1 (2-acylglycerophosphotidate, n-C14:0), EC 3.1.1.5
   1-tetradecanoyl-sn-glycerol 3-phosphate + H2O -> Glycerol 3-phosphate + H+ + tetradecanoate (n-C14:0)  (cytosol)
   Genes: g.2728.peg.940

76. Lysophospholipase L1 (2-acylglycerophosphotidate, n-C14:1), EC 3.1.1.5
   1-tetradec-7-enoyl-sn-glycerol 3-phosphate + H2O -> Glycerol 3-phosphate + H+ + tetradecenoate (n-C14:1)  (cytosol)
   Genes: g.2728.peg.940

77. Lysophospholipase L1 (2-acylglycerophosphotidate, n-C16:0), EC 3.1.1.5
   1-hexadecanoyl-sn-glycerol 3-phosphate + H2O -> Glycerol 3-phosphate + H+ + Hexadecanoate (n-C16:0)  (cytosol)
   Genes: g.2728.peg.940

78. Lysophospholipase L1 (2-acylglycerophosphotidate, n-C16:1), EC 3.1.1.5
   1-hexadec-9-enoyl-sn-glycerol 3-phosphate + H2O -> Glycerol 3-phosphate + H+ + Hexadecenoate (n-C16:1)  (cytosol)
   Genes: g.2728.peg.940

79. Lysophospholipase L1 (2-acylglycerophosphotidate, n-C18:1), EC 3.1.1.5
   1-octadec-11-enoyl-sn-glycerol 3-phosphate + H2O -> Glycerol 3-phosphate + H+ + octadecenoate (n-C18:1)  (cytosol)
   Genes: g.2728.peg.940

80. Lysophospholipase L1 (2-acylglycerophosphoethanolamine, n-C12:0), EC 3.1.1.5
   1-Acyl-sn-glycero-3-phosphoethanolamine (n-C12:0) + H2O -> laurate + sn-Glycero-3-phosphoethanolamine + H+  (cytosol)
   Genes: g.2728.peg.940

81. Lysophospholipase L1 (2-acylglycerophosphoethanolamine, n-C14:0), EC 3.1.1.5
   1-Acyl-sn-glycero-3-phosphoethanolamine (n-C14:0) + H2O -> sn-Glycero-3-phosphoethanolamine + H+ + tetradecanoate (n-C14:0)  (cytosol)
   Genes: g.2728.peg.940

82. Lysophospholipase L1 (2-acylglycerophosphoethanolamine, n-C14:1), EC 3.1.1.5
   1-Acyl-sn-glycero-3-phosphoethanolamine (n-C14:1) + H2O -> sn-Glycero-3-phosphoethanolamine + H+ + tetradecenoate (n-C14:1)  (cytosol)
   Genes: g.2728.peg.940

83. Lysophospholipase L1 (2-acylglycerophosphoethanolamine, n-C16:0), EC 3.1.1.5
   1-Acyl-sn-glycero-3-phosphoethanolamine (n-C16:0) + H2O -> sn-Glycero-3-phosphoethanolamine + H+ + Hexadecanoate (n-C16:0)  (cytosol)
   Genes: g.2728.peg.940

84. Lysophospholipase L1 (2-acylglycerophosphoethanolamine, n-C16:1), EC 3.1.1.5
   1-Acyl-sn-glycero-3-phosphoethanolamine (n-C16:1) + H2O -> sn-Glycero-3-phosphoethanolamine + H+ + Hexadecenoate (n-C16:1)  (cytosol)
   Genes: g.2728.peg.940

85. Lysophospholipase L1 (2-acylglycerophosphoethanolamine, n-C18:0), EC 3.1.1.5
   1-Acyl-sn-glycero-3-phosphoethanolamine (n-C18:0) + H2O -> sn-Glycero-3-phosphoethanolamine + H+ + octadecanoate (n-C18:0)  (cytosol)
   Genes: g.2728.peg.940

86. Lysophospholipase L1 (2-acylglycerophosphoethanolamine, n-C18:1), EC 3.1.1.5
   1-Acyl-sn-glycero-3-phosphoethanolamine (n-C18:1) + H2O -> sn-Glycero-3-phosphoethanolamine + H+ + octadecenoate (n-C18:1)  (cytosol)
   Genes: g.2728.peg.940

87. Lysophospholipase L1 (2-acylglycerophosphoglycerol, n-C12:0), EC 3.1.1.5
   1-Acyl-sn-glycero-3-phosphoglycerol (n-C12:0) + H2O -> laurate + Glycerophosphoglycerol + H+  (cytosol)
   Genes: g.2728.peg.940

88. Lysophospholipase L1 (2-acylglycerophosphoglycerol, n-C14:0), EC 3.1.1.5
   1-Acyl-sn-glycero-3-phosphoglycerol (n-C14:0) + H2O -> Glycerophosphoglycerol + H+ + tetradecanoate (n-C14:0)  (cytosol)
   Genes: g.2728.peg.940

89. Lysophospholipase L1 (2-acylglycerophosphoglycerol, n-C14:1), EC 3.1.1.5
   1-Acyl-sn-glycero-3-phosphoglycerol (n-C14:1) + H2O -> Glycerophosphoglycerol + H+ + tetradecenoate (n-C14:1)  (cytosol)
   Genes: g.2728.peg.940

90. Lysophospholipase L1 (2-acylglycerophosphoglycerol, n-C16:0), EC 3.1.1.5
   1-Acyl-sn-glycero-3-phosphoglycerol (n-C16:0) + H2O -> Glycerophosphoglycerol + H+ + Hexadecanoate (n-C16:0)  (cytosol)
   Genes: g.2728.peg.940

91. Lysophospholipase L1 (2-acylglycerophosphoglycerol, n-C16:1), EC 3.1.1.5
   1-Acyl-sn-glycero-3-phosphoglycerol (n-C16:1) + H2O -> Glycerophosphoglycerol + H+ + Hexadecenoate (n-C16:1)  (cytosol)
   Genes: g.2728.peg.940

92. Lysophospholipase L1 (2-acylglycerophosphoglycerol, n-C18:0), EC 3.1.1.5
   1-Acyl-sn-glycero-3-phosphoglycerol (n-C18:0) + H2O -> Glycerophosphoglycerol + H+ + octadecanoate (n-C18:0)  (cytosol)
   Genes: g.2728.peg.940

93. Lysophospholipase L1 (2-acylglycerophosphoglycerol, n-C18:1), EC 3.1.1.5
   1-Acyl-sn-glycero-3-phosphoglycerol (n-C18:1) + H2O -> Glycerophosphoglycerol + H+ + octadecenoate (n-C18:1)  (cytosol)
   Genes: g.2728.peg.940

94. Lysophospholipase L2 (2-acylglycerophosphotidate, n-C12:0), EC 3.1.1.5
   2-dodecanoyl-sn-glycerol 3-phosphate + H2O -> laurate + Glycerol 3-phosphate + 2 H+  (cytosol)
   Genes: g.2728.peg.940

95. Lysophospholipase L2 (2-acylglycerophosphotidate, n-C14:0), EC 3.1.1.5
   2-tetradecanoyl-sn-glycerol 3-phosphate + H2O -> Glycerol 3-phosphate + 2 H+ + tetradecanoate (n-C14:0)  (cytosol)
   Genes: g.2728.peg.940

96. Lysophospholipase L2 (2-acylglycerophosphotidate, n-C14:1), EC 3.1.1.5
   2-tetradec-7-enoyl-sn-glycerol 3-phosphate + H2O -> Glycerol 3-phosphate + 2 H+ + tetradecenoate (n-C14:1)  (cytosol)
   Genes: g.2728.peg.940

97. Lysophospholipase L2 (2-acylglycerophosphotidate, n-C16:0), EC 3.1.1.5
   2-hexadecanoyl-sn-glycerol 3-phosphate + H2O -> Glycerol 3-phosphate + 2 H+ + Hexadecanoate (n-C16:0)  (cytosol)
   Genes: g.2728.peg.940

98. Lysophospholipase L2 (2-acylglycerophosphotidate, n-C16:1), EC 3.1.1.5
   2-hexadec-9-enoyl-sn-glycerol 3-phosphate + H2O -> Glycerol 3-phosphate + 2 H+ + Hexadecenoate (n-C16:1)  (cytosol)
   Genes: g.2728.peg.940

99. Lysophospholipase L2 (2-acylglycerophosphotidate, n-C18:0), EC 3.1.1.5
   2-octadecanoyl-sn-glycerol 3-phosphate + H2O -> Glycerol 3-phosphate + 2 H+ + octadecanoate (n-C18:0)  (cytosol)
   Genes: g.2728.peg.940

100. Lysophospholipase L2 (2-acylglycerophosphotidate, n-C18:1), EC 3.1.1.5
   2-octadec-11-enoyl-sn-glycerol 3-phosphate + H2O -> Glycerol 3-phosphate + 2 H+ + octadecenoate (n-C18:1)  (cytosol)
   Genes: g.2728.peg.940

101. Lysophospholipase L2 (2-acylglycerophosphoethanolamine, n-C12:0), EC 3.1.1.5
   2-Acyl-sn-glycero-3-phosphoethanolamine (n-C12:0) + H2O -> laurate + sn-Glycero-3-phosphoethanolamine + H+  (cytosol)
   Genes: g.2728.peg.940

102. Lysophospholipase L2 (2-acylglycerophosphoethanolamine, n-C14:0), EC 3.1.1.5
   2-Acyl-sn-glycero-3-phosphoethanolamine (n-C14:0) + H2O -> sn-Glycero-3-phosphoethanolamine + H+ + tetradecanoate (n-C14:0)  (cytosol)
   Genes: g.2728.peg.940

103. Lysophospholipase L2 (2-acylglycerophosphoethanolamine, n-C14:1), EC 3.1.1.5
   2-Acyl-sn-glycero-3-phosphoethanolamine (n-C14:1) + H2O -> sn-Glycero-3-phosphoethanolamine + H+ + tetradecenoate (n-C14:1)  (cytosol)
   Genes: g.2728.peg.940

104. Lysophospholipase L2 (2-acylglycerophosphoethanolamine, n-C16:0), EC 3.1.1.5
   2-Acyl-sn-glycero-3-phosphoethanolamine (n-C16:0) + H2O -> sn-Glycero-3-phosphoethanolamine + H+ + Hexadecanoate (n-C16:0)  (cytosol)
   Genes: g.2728.peg.940

105. Lysophospholipase L2 (2-acylglycerophosphoethanolamine, n-C16:1), EC 3.1.1.5
   2-Acyl-sn-glycero-3-phosphoethanolamine (n-C16:1) + H2O -> sn-Glycero-3-phosphoethanolamine + H+ + Hexadecenoate (n-C16:1)  (cytosol)
   Genes: g.2728.peg.940

106. Lysophospholipase L2 (2-acylglycerophosphoethanolamine, n-C18:0), EC 3.1.1.5
   2-Acyl-sn-glycero-3-phosphoethanolamine (n-C18:0) + H2O -> sn-Glycero-3-phosphoethanolamine + H+ + octadecanoate (n-C18:0)  (cytosol)
   Genes: g.2728.peg.940

107. Lysophospholipase L2 (2-acylglycerophosphoethanolamine, n-C18:1), EC 3.1.1.5
   2-Acyl-sn-glycero-3-phosphoethanolamine (n-C18:1) + H2O -> sn-Glycero-3-phosphoethanolamine + H+ + octadecenoate (n-C18:1)  (cytosol)
   Genes: g.2728.peg.940

108. Lysophospholipase L2 (2-acylglycerophosphoglycerol, n-C12:0), EC 3.1.1.5
   2-Acyl-sn-glycero-3-phosphoglycerol (n-C12:0) + H2O -> laurate + Glycerophosphoglycerol + H+  (cytosol)
   Genes: g.2728.peg.940

109. Lysophospholipase L2 (2-acylglycerophosphoglycerol, n-C14:0), EC 3.1.1.5
   2-Acyl-sn-glycero-3-phosphoglycerol (n-C14:0) + H2O -> Glycerophosphoglycerol + H+ + tetradecanoate (n-C14:0)  (cytosol)
   Genes: g.2728.peg.940

110. Lysophospholipase L2 (2-acylglycerophosphoglycerol, n-C14:1), EC 3.1.1.5
   2-Acyl-sn-glycero-3-phosphoglycerol (n-C14:1) + H2O -> Glycerophosphoglycerol + H+ + tetradecenoate (n-C14:1)  (cytosol)
   Genes: g.2728.peg.940

111. Lysophospholipase L2 (2-acylglycerophosphoglycerol, n-C16:0), EC 3.1.1.5
   2-Acyl-sn-glycero-3-phosphoglycerol (n-C16:0) + H2O -> Glycerophosphoglycerol + H+ + Hexadecanoate (n-C16:0)  (cytosol)
   Genes: g.2728.peg.940

112. Lysophospholipase L2 (2-acylglycerophosphoglycerol, n-C16:1), EC 3.1.1.5
   2-Acyl-sn-glycero-3-phosphoglycerol (n-C16:1) + H2O -> Glycerophosphoglycerol + H+ + Hexadecenoate (n-C16:1)  (cytosol)
   Genes: g.2728.peg.940

113. Lysophospholipase L2 (2-acylglycerophosphoglycerol, n-C18:0), EC 3.1.1.5
   2-Acyl-sn-glycero-3-phosphoglycerol (n-C18:0) + H2O -> Glycerophosphoglycerol + H+ + octadecanoate (n-C18:0)  (cytosol)
   Genes: g.2728.peg.940

114. Lysophospholipase L2 (2-acylglycerophosphoglycerol, n-C18:1), EC 3.1.1.5
   2-Acyl-sn-glycero-3-phosphoglycerol (n-C18:1) + H2O -> Glycerophosphoglycerol + H+ + octadecenoate (n-C18:1)  (cytosol)
   Genes: g.2728.peg.940

115. Phosphoethanolamine Cytidyltransferase, EC 2.7.7.14
   CTP + O-phosphonatoethanaminium(1-) + H+ -> CDP-ethanolamine(1-) + Diphosphate  (cytosol)
   Genes: g.2728.peg.574